DNA > synthesis/chromatin structure;misc > O-methyl transferases;amino acid metabolism > synthesis > aspartate family > methionine > homocysteine S-methyltransferase
Chlamydomonas reinhardtii, MapMan bin assignment (MapMan 3, JGI v5.5)

Parent bin: DNA > synthesis/chromatin structure;misc > O-methyl transferases;amino acid metabolism > synthesis > aspartate family > methionine

Genes assigned to this bin (1):
- CHLRE_07g342550v5 (uncharacterized protein)
